Pathway: Gastric cancer - Symphalangus syndactylus (siamang)
KEGG pathway ssyn05226
Organism: Symphalangus syndactylus (siamang) (Eukaryotes > Animals > Mammals > Primates)
Projected from a reference pathway through KEGG orthologs, so not all of it need apply to this organism.
Class: Human Diseases > Cancer: specific types

Interactions and regulation (reference wiring, genes placed by orthology)
* CDX2 induces expression of MUC2, CDH17, REG4 and ABCB1.
* CDX2 represses expression of SHH.
* WNT1 group (WNT1, WNT2, WNT2B, WNT3A, WNT3, WNT4, WNT5A, WNT5B, WNT6, WNT7B, WNT7A, WNT9A, WNT9B, WNT10A, WNT10B, WNT11, WNT16) activates the complex of LRP5/LRP6 + FZD1 group (FZD1, FZD7, FZD2, FZD3, FZD4, FZD8, FZD5, FZD6, FZD10, FZD9).
* FZD1 group activates DVL2/DVL1/DVL3.
* DVL2/DVL1/DVL3 binds FRAT1/FRAT2.
* DVL2/DVL1/DVL3 inhibits GSK3B.
* The complex of AXIN1/AXIN2 + APC2/APC + GSK3B inhibits the complex of CSNK1A1L/CSNK1A1 + CTNNB1 by phosphorylation.
* CTNNB1 activates TCF7 group (TCF7, TCF7L1, TCF7L2, LEF1).
* TCF7 group induces expression of MYC and CCND1.
* Retinoate/9-cis-Retinoic acid activates the complex of RARB + RXRA/RXRB/RXRG (this link is lost in the disease state).
* TP53 has lost its interaction with CDKN1A, GADD45B/GADD45G/GADD45A, BAX, BAK1, DDB2 and POLK.
* EGF activates the complex of ERBB2 + EGFR.
* The complex of ERBB2 + EGFR activates SHC1 group (SHC1, SHC2, SHC3, SHC4) and PIK3CD group (PIK3CD, PIK3CB, PIK3CA, PIK3R2, PIK3R1, PIK3R3).
* SHC1 group activates GRB2.
* GRB2 activates SOS1/SOS2.
* SOS1/SOS2 activates HRAS/KRAS/NRAS.
* HRAS/KRAS/NRAS activates ARAF/BRAF/RAF1.
* ARAF/BRAF/RAF1 activates MAP2K1/MAP2K2 by phosphorylation.
* MAP2K1/MAP2K2 activates MAPK1/MAPK3 by phosphorylation.
* PIK3CD group activates Phosphatidylinositol-3,4,5-trisphosphate.
* Phosphatidylinositol-3,4,5-trisphosphate activates AKT3/AKT2/AKT1.
* AKT3/AKT2/AKT1 indirectly activates MTOR.
* AKT3/AKT2/AKT1 inhibits TP53 by phosphorylation.
* TP53 inhibits BCL2.
* MTOR activates RPS6KB1/RPS6KB2.
* TERT activates DNA.
* TGFB1/TGFB2/TGFB3 activates the complex of TGFBR1 + TGFBR2.
* The complex of TGFBR1 + TGFBR2 has lost its interaction with SMAD2/SMAD3.
* SMAD2/SMAD3 binds SMAD4.
* SMAD2/SMAD3 induces expression of CDKN2B and CDKN1A (this link is lost in the disease state).
* CDKN1B inhibits the complex of CCNE1/CCNE2 + CDK2 (this link is lost in the disease state).
* The complex of CCNE1/CCNE2 + CDK2 phosphorylates RB1.
* RB1 dissociates from E2F1/E2F2/E2F3.
* CDH1 binds CTNNA2/CTNNA3/CTNNA1 and JUP.
* CDH1 binds CTNNB1 (missing interaction).
* HGF activates MET.
* MET activates GRB2 and GAB1.
* GAB1 activates PIK3CD group.
* AKT3/AKT2/AKT1 inhibits GSK3B.
* FGF1 group (FGF1, FGF2, FGF8, FGF9, FGF10, FGF22, FGF16, FGF6, FGF7, FGF18, FGF4, FGF3, FGF20, FGF17, FGF5, FGF19, FGF21, FGF23) activates FGFR2.
* FGFR2 activates GRB2 and GAB1.
* TERT activates DNA.
* TP53 induces expression of CDKN1A, GADD45B/GADD45G/GADD45A, BAX, BAK1, DDB2 and POLK (this link is lost in the disease state).

Genes
* WNT2 (129484925): wingless-type MMTV integration site family, member 2 [K00182]
* WNT2B (134734160): wingless-type MMTV integration site family, member 2 [K00182]
* WNT3A (129458642): protein Wnt-3a [K00312]
* WNT3 (129470225): proto-oncogene Wnt-3 [K00312]
* WNT4 (129471882): wingless-type MMTV integration site family, member 4 [K00408]
* WNT5A (129479872): wingless-type MMTV integration site family, member 5 [K00444]
* WNT5B (129483551): wingless-type MMTV integration site family, member 5 [K00444]
* WNT6 (129488447): wingless-type MMTV integration site family, member 6 [K00445]
* WNT7B (129468388): wingless-type MMTV integration site family, member 7 [K00572]
* WNT7A (129471119): wingless-type MMTV integration site family, member 7 [K00572]
* PIK3CD (129472333): (RefSeq) phosphatidylinositol 4,5-bisphosphate 3-kinase catalytic subunit delta isoform isoform X3 [K00922; EC 2.7.1.153]
* PIK3CB (129491246): (RefSeq) phosphatidylinositol 4,5-bisphosphate 3-kinase catalytic subunit beta isoform isoform X1 [K00922; EC 2.7.1.153]
* PIK3CA (134733102): (RefSeq) phosphatidylinositol 4,5-bisphosphate 3-kinase catalytic subunit alpha isoform isoform X1 [K00922; EC 2.7.1.153]
* WNT9A (129458313): wingless-type MMTV integration site family, member 9 [K01064]
* WNT9B (129470226): wingless-type MMTV integration site family, member 9 [K01064]
* WNT10A (129488449): wingless-type MMTV integration site family, member 10 [K01357]
* WNT10B (129491129): wingless-type MMTV integration site family, member 10 [K01357]
* WNT11 (129484641): wingless-type MMTV integration site family, member 11 [K01384]
* WNT16 (129484014): wingless-type MMTV integration site family, member 16 [K01558]
* APC2 (129465749): adenomatosis polyposis coli protein [K02085]
* APC (129492913): adenomatosis polyposis coli protein [K02085]
* CTNNB1 (129484046): catenin beta 1 [K02105]
* AXIN1 (129461881): axin 1 [K02157]
* BAX (129459988): apoptosis regulator BAX [K02159]
* BCL2 (129492166): apoptosis regulator Bcl-2 [K02161]
* CDK2 (129465933): cyclin-dependent kinase 2 [K02206; EC 2.7.11.22]
* FZD2 (129470304): frizzled 2 [K02235]
* FZD3 (129491456): frizzled 3 [K02329]
* DVL2 (129470622): segment polarity protein dishevelled [K02353]
* DVL1 (129471996): segment polarity protein dishevelled [K02353]
* DVL3 (134732967): segment polarity protein dishevelled [K02353]
* FZD4 (129484708): frizzled 4 [K02354]
* FZD8 (129480808): frizzled 5/8 [K02375]
* FZD5 (129488337): frizzled 5/8 [K02375]
* FZD6 (129486696): frizzled 6 [K02376]
* FZD1 (129479513): frizzled 1/7 [K02432]
* FZD7 (129488283): frizzled 1/7 [K02432]
* TCF7 (129457838): transcription factor 7 [K02620]
* PIK3R2 (129460949): (RefSeq) phosphatidylinositol 3-kinase regulatory subunit beta [K02649]
* PIK3R1 (129467232): (RefSeq) phosphatidylinositol 3-kinase regulatory subunit alpha isoform X1 [K02649]
* PIK3R3 (129469116): (RefSeq) phosphatidylinositol 3-kinase regulatory subunit gamma isoform X1 [K02649]
* HRAS (129471483): (RefSeq) GTPase HRas isoform X2 [K02833]
* FZD10 (129460458): frizzled 9/10 [K02842]
* FZD9 (129489782): frizzled 9/10 [K02842]
* LRP5 (129478752): (RefSeq) low-density lipoprotein receptor-related protein 5 isoform X1 [K03068]
* LRP6 (129483345): (RefSeq) low-density lipoprotein receptor-related protein 6 isoform X1 [K03068]
* FRAT1 (129468275): proto-oncogene FRAT1 [K03069]
* GSK3B (129471539): glycogen synthase kinase 3 beta [K03083; EC 2.7.11.26]
* FRAT2 (129468268): frequently rearranged in advanced T-cell lymphomas 2 [K03096]
* SOS1 (129463149): son of sevenless [K03099]
* SOS2 (129487914): son of sevenless [K03099]
* WNT1 (129491130): wingless-type MMTV integration site family, member 1 [K03209]
* POLK (129468074): DNA polymerase kappa [K03511; EC 2.7.7.7]
* EGF (129480246): epidermal growth factor [K04357]
* FGF8 (129462679): fibroblast growth factor [K04358]
* FGF9 (129463445): fibroblast growth factor [K04358]
* FGF10 (129464828): fibroblast growth factor [K04358]
* FGF22 (129465862): fibroblast growth factor [K04358]
* FGF16 (129475497): fibroblast growth factor [K04358]
* FGF6 (129481921): fibroblast growth factor [K04358]
* FGF7 (129482752): fibroblast growth factor [K04358]
* FGF18 (129486014): fibroblast growth factor [K04358]
* FGF4 (129490560): fibroblast growth factor [K04358]
* FGF3 (129490571): fibroblast growth factor [K04358]
* FGF20 (129491111): fibroblast growth factor [K04358]
* FGF17 (129491369): fibroblast growth factor [K04358]
* FGF5 (129492196): fibroblast growth factor [K04358]
* EGFR (129489915): epidermal growth factor receptor [K04361; EC 2.7.10.1]
* GRB2 (129461542): (RefSeq) growth factor receptor-bound protein 2 isoform X1 [K04364]
* BRAF (129485081): B-Raf proto-oncogene serine/threonine-protein kinase [K04365; EC 2.7.11.1]
* RAF1 (129471104): RAF proto-oncogene serine/threonine-protein kinase [K04366; EC 2.7.11.1]
* MAP2K1 (129482364): mitogen-activated protein kinase kinase 1 [K04368; EC 2.7.12.2]
* MAP2K2 (129466637): mitogen-activated protein kinase kinase 2 [K04369; EC 2.7.12.2]
* MAPK1 (129467682): mitogen-activated protein kinase 1/3 [K04371; EC 2.7.11.24]
* MAPK3 (129492526): mitogen-activated protein kinase 1/3 [K04371; EC 2.7.11.24]
* MYC (129486811): Myc proto-oncogene protein [K04377]
* AXIN2 (129470758): axin 2 [K04385]
* TGFBR2 (129485722): TGF-beta receptor type-2 [K04388; EC 2.7.11.30]
* GADD45B (129466547): growth arrest and DNA-damage-inducible protein [K04402]
* GADD45G (129479235): growth arrest and DNA-damage-inducible protein [K04402]
* GADD45A (134733638): growth arrest and DNA-damage-inducible protein [K04402]
* TP53 (129469721): tumor protein p53 [K04451]
* AKT3 (129458783): RAC serine/threonine-protein kinase [K04456; EC 2.7.11.1]
* AKT2 (129466472): RAC serine/threonine-protein kinase [K04456; EC 2.7.11.1]
* AKT1 (129487386): RAC serine/threonine-protein kinase [K04456; EC 2.7.11.1]
* TCF7L1 (129461823): transcription factor 7-like 1 [K04490]
* TCF7L2 (129466010): transcription factor 7-like 2 [K04491]
* LEF1 (129492012): lymphoid enhancer-binding factor 1 [K04492]
* SMAD2 (129457556): mothers against decapentaplegic homolog 2 [K04500]
* SMAD4 (129493119): mothers against decapentaplegic homolog 4 [K04501]
* CCND1 (129478909): G1/S-specific cyclin-D1 [K04503]
* TGFBR1 (129479117): TGF-beta receptor type-1 [K04674; EC 2.7.11.30]
* CDKN2B (129490315): cyclin-dependent kinase inhibitor 2B [K04685]
* RPS6KB1 (129469761): ribosomal protein S6 kinase beta [K04688; EC 2.7.11.1]
* RPS6KB2 (129478361): ribosomal protein S6 kinase beta [K04688; EC 2.7.11.1]
* ERBB2 (129469704): receptor tyrosine-protein kinase erbB-2 [K05083; EC 2.7.10.1]
* FGFR2 (129465153): fibroblast growth factor receptor 2 [K05093; EC 2.7.10.1]
* MET (129484916): proto-oncogene tyrosine-protein kinase Met [K05099; EC 2.7.10.1]
* HGF (129484810): hepatocyte growth factor [K05460]
* ABCB1 (129479526): ATP-binding cassette, subfamily B (MDR/TAP), member 1 [K05658; EC 7.6.2.2]
* CDH1 (129492928): cadherin 1, type 1, E-cadherin [K05689]
* CTNNA2 (129461697): catenin alpha [K05691]
* CTNNA3 (129480553): catenin alpha [K05691]
* CTNNA1 (129486323): catenin alpha [K05691]
* SHC1 (134734366): SHC-transforming protein 1 [K06279]
* RB1 (129464058): retinoblastoma-associated protein [K06618]
* E2F3 (129473332): transcription factor E2F3 [K06620]
* CDKN1B (129483341): cyclin-dependent kinase inhibitor 1B [K06624]
* CDKN1A (129473287): cyclin-dependent kinase inhibitor 1A [K06625]
* CCNE1 (129460038): G1/S-specific cyclin-E1 [K06626]
* CCNE2 (129486620): G1/S-specific cyclin-E1 [K06626]
* CDH17 (129486609): cadherin 17, LI cadherin [K06811]
* MTOR (129472588): (RefSeq) serine\/threonine-protein kinase mTOR isoform X1 [K07203; EC 2.7.11.1]
* KRAS (129483245): (RefSeq) GTPase KRas [K07827]
* NRAS (134734188): (RefSeq) GTPase NRas [K07828]
* RXRA (129478705): retinoid X receptor alpha [K08524]
* RXRB (129473007): retinoid X receptor beta [K08525]
* RXRG (134733976): retinoid X receptor gamma [K08526]
* RARB (129486140): retinoic acid receptor beta [K08528]
* MLH1 (129484775): DNA mismatch repair protein MLH1 [K08734]
* ARAF (129476389): A-Raf proto-oncogene serine/threonine-protein kinase [K08845; EC 2.7.11.1]
* CSNK1A1L (129464071): casein kinase 1, alpha [K08957; EC 2.7.11.1]
* CSNK1A1 (129486185): casein kinase 1, alpha [K08957; EC 2.7.11.1]
* E2F2 (129472292): transcription factor E2F2 [K09389]
* GAB1 (129481096): GRB2-associated-binding protein 1 [K09593]
* JUP (129469456): junction plakoglobin [K10056]
* DDB2 (129484153): DNA damage-binding protein 2 [K10140]
* MUC2 (129471058): (RefSeq) mucin-2 [K10955]
* TERT (129464394): telomerase reverse transcriptase [K11126; EC 2.7.7.49]
* SHH (129476903): sonic hedgehog [K11988]
* TGFB1 (129466443): transforming growth factor beta-1 [K13375]
* TGFB2 (129458165): transforming growth factor beta-2 [K13376]
* TGFB3 (129487631): transforming growth factor beta-3 [K13377]
* BAK1 (129473785): Bcl-2 homologous antagonist/killer [K14021]
* SHC2 (129465500): SHC-transforming protein 2 [K17447]
* SHC3 (129479239): SHC-transforming protein 3 [K17448]
* SHC4 (129482743): SHC-transforming protein 4 [K17449]
* E2F1 (129474784): transcription factor E2F1 [K17454]
* FGF1 (129486231): fibroblast growth factor 1 [K18496]
* FGF2 (129480650): fibroblast growth factor 2 [K18497]
* CDX2 (129463673): homeobox protein CDX2 [K22234]
* REG4 (134734678): regenerating islet-derived protein 4 [K22244]
* FGF23 (129481922): fibroblast growth factor 23 [K22428]
* FGF21 (129459298): fibroblast growth factor 21 [K22429]
* FGF19 (129490541): fibroblast growth factor 19 [K22603]
* SMAD3 (129482356): mothers against decapentaplegic homolog 3 [K23605]
